Organism: Streptohalobacillus salinus. Proteins placed by automatic annotation (unreviewed entries).

Sub-pathway: FAD from FMN
Step 1 of 1: FAD synthase (EC 2.7.7.2); riboflavin kinase (EC 2.7.1.26). Genes: DES38_10266 (A0A2V3WEA9)
  FMN + ATP + H(+) = FAD + diphosphate [RHEA:17237]
  riboflavin + ATP = FMN + ADP + H(+) [RHEA:14357]

Pathway: FAD biosynthesis (cofactor biosynthesis) in Streptohalobacillus salinus.
